S-adenosyl-L-methionine biosynthesis in Aliikangiella marina

Class: Amino-acid biosynthesis. Proteins placed by automatic annotation (unreviewed entries).

Sub-pathway: S-adenosyl-L-methionine from L-methionine
Step 1 of 1: methionine adenosyltransferase (EC 2.5.1.6). Genes: metK (FLL45_14230, A0A545T9W9)
  L-methionine + ATP + H2O = S-adenosyl-L-methionine + phosphate + diphosphate [RHEA:21080]
